One subsystem of EMBL GEMs Paenibacillus yonginensis DCY84, a genome-scale metabolic model of Paenibacillus yonginensis DCY84: 11 reactions and 13 genes.
The model file names no subsystems; reactions are grouped by the subsystem or pathway that their identifiers have in BiGG, VMH, KEGG or MetaCyc, so a group may be only a fragment of its pathway.

1. Fumarase, EC 4.2.1.2
   Fumarate + H2O ⇌ L-Malate  (cytosol)
   Genes: WP_068694366.1

2. Malate dehydrogenase, EC 1.1.1.37
   L-Malate + Nicotinamide adenine dinucleotide ⇌ H+ + Nicotinamide adenine dinucleotide - reduced + Oxaloacetate  (cytosol)
   Genes: WP_068695393.1 or WP_068697653.1 or WP_068700335.1

3. Citrate synthase, EC 2.3.3.3
   Acetyl-CoA + H2O + Oxaloacetate → Citrate + Coenzyme A + H+  (cytosol)
   Genes: WP_068694362.1

4. Aconitase, EC 4.2.1.3
   Citrate ⇌ Isocitrate  (cytosol)
   Genes: WP_068700059.1

5. Aconitase (half-reaction B, Isocitrate hydro-lyase), EC 4.2.1.3
   Cis-Aconitate + H2O ⇌ Isocitrate  (cytosol)
   Genes: WP_068700059.1

6. Isocitrate dehydrogenase (NADP), EC 1.1.1.42
   Isocitrate + Nicotinamide adenine dinucleotide phosphate ⇌ 2-Oxoglutarate + CO2 + Nicotinamide adenine dinucleotide phosphate - reduced  (cytosol)
   Genes: WP_068694363.1

7. Aconitase (half-reaction A, Citrate hydro-lyase), EC 4.2.1.3
   Citrate ⇌ Cis-Aconitate + H2O  (cytosol)
   Genes: WP_068700059.1

8. Malate dehydrogenase (ubiquinone 8 as acceptor)
   L-Malate + Ubiquinone-8 → Oxaloacetate + Ubiquinol-8  (cytosol)
   Genes: WP_068699283.1

9. Malate dehydrogenase (menaquinone 8 as acceptor)
   L-Malate + Menaquinone 8 → Menaquinol 8 + Oxaloacetate  (cytosol)
   Genes: WP_068699283.1

10. Succinate dehydrogenase, EC 1.3.5.1
   Flavin adenine dinucleotide reduced + Fumarate → Flavin adenine dinucleotide oxidized + Succinate  (cytosol)
   Genes: WP_068697429.1 and WP_068697430.1 and WP_068697432.1

11. Succinyl-CoA synthetase (ADP-forming), EC 6.2.1.5
   ATP + Coenzyme A + Succinate ⇌ ADP + Phosphate + Succinyl-CoA  (cytosol)
   Genes: WP_068694596.1 and WP_068694597.1

Subsystem: Citric Acid Cycle